Organism: Yersinia ruckeri. Proteins placed by automatic annotation (unreviewed entries).

Sub-pathway: L-valine from pyruvate
Step 1 of 4: acetolactate synthase (EC 2.2.1.6). Genes: ilvG (NCTC10476_02247, A0A085U6C2), ilvH (NCTC10476_01476, A0A085UBE7), ilvI (NCTC10476_01477, A0A085UBE8)
  2 pyruvate + H(+) = (2S)-2-acetolactate + CO2 [RHEA:25249]
Step 2 of 4: ketol-acid reductoisomerase (NADP(+)) (EC 1.1.1.86); ketol-acid reductoisomerase [NAD(P)(+)] (EC 1.1.1.383). Genes: ilvC (NCTC10476_02254, A0A085U6C9)
  (2R)-2,3-dihydroxy-3-methylbutanoate + NADP(+) = (2S)-2-acetolactate + NADPH + H(+) [RHEA:22068]
  (2R,3R)-2,3-dihydroxy-3-methylpentanoate + NADP(+) = (S)-2-ethyl-2-hydroxy-3-oxobutanoate + NADPH + H(+) [RHEA:13493]
Step 3 of 4: dihydroxy-acid dehydratase (EC 4.2.1.9). Genes: ilvD (NCTC10476_02250, A0A085U6C5)
  (2R)-2,3-dihydroxy-3-methylbutanoate = 3-methyl-2-oxobutanoate + H2O [RHEA:24809]
  (2R,3R)-2,3-dihydroxy-3-methylpentanoate = (S)-3-methyl-2-oxopentanoate + H2O [RHEA:27694]
Step 4 of 4: branched-chain-amino-acid transaminase (EC 2.6.1.42). Genes: ilvE (NCTC10476_02249, A0A085U6C4)
  L-leucine + 2-oxoglutarate = 4-methyl-2-oxopentanoate + L-glutamate [RHEA:18321]
  L-isoleucine + 2-oxoglutarate = (S)-3-methyl-2-oxopentanoate + L-glutamate [RHEA:24801]
  L-valine + 2-oxoglutarate = 3-methyl-2-oxobutanoate + L-glutamate [RHEA:24813]

Pathway: L-valine biosynthesis (amino-acid biosynthesis) in Yersinia ruckeri.
